Fe-Mo cofactor biosynthesis in Calidifontibacillus erzurumensis

Class: Cofactor biosynthesis. Proteins placed by automatic annotation (unreviewed entries).

Other members. Genes: HR057_12315 (A0A8J8KCE3)
